# Various types of N-glycan biosynthesis - Quillaja saponaria (soapbark tree)
KEGG pathway qsa00513
Organism: Quillaja saponaria (soapbark tree) (Eukaryotes > Plants > Eudicots > Quillaja family)
Genes are placed on KEGG's reference pathway by orthology. The organism may not use every step.
Class: Metabolism > Glycan biosynthesis and metabolism

Reactions
(Glc)3 (GlcNAc)2 (Man)9 (PP-Dol)1 + Protein asparagine => Dolichyl diphosphate + (Glc)3 (GlcNAc)2 (Man)9 (Asn)1. Protein asparagine + G00008 <=> Dolichyl diphosphate + G00009 (R05976, EC 2.4.99.18). Catalysed by dolichyl-diphosphooligosaccharide---protein glycosyltransferase: O6P43_008402, O6P43_003983, O6P43_005294; dolichyl-diphosphooligosaccharide---protein glycosyltransferase subunit 1 (ribophorin I): O6P43_016386, O6P43_018791, O6P43_005030; dolichyl-diphosphooligosaccharide---protein glycosyltransferase subunit 2 (ribophorin II): O6P43_010491, O6P43_006885; dolichyl-diphosphooligosaccharide---protein glycosyltransferase subunit DAD1/OST2: O6P43_025112, O6P43_033361; dolichyl-diphosphooligosaccharide---protein glycosyltransferase subunit DDOST/WBP1: O6P43_011625; dolichyl-diphosphooligosaccharide---protein glycosyltransferase subunit MAGT1/TUSC3: O6P43_011883, O6P43_031213; oligosaccharyltransferase complex subunit OSTC: O6P43_002787, O6P43_022385; transmembrane protein 258: O6P43_002758, O6P43_022413.
(GlcNAc)2 (Man)9 (Asn)1 => (GlcNAc)2 (Man)8 (Asn)1. H2O + G00011 <=> D-Mannose + G10694 (R06722, EC 3.2.1.209). Catalysed by endoplasmic reticulum Man9GlcNAc2 1,2-alpha-mannosidase: O6P43_012964.
(GlcNAc)2 (Man)8 (Asn)1 => (GlcNAc)2 (Man)5 (Asn)1. G10694 + 3 H2O <=> G00012 + 3 D-Mannose (R12479, EC 3.2.1.113). Catalysed by mannosyl-oligosaccharide alpha-1,2-mannosidase: O6P43_017875, O6P43_028004, O6P43_022375.
(GlcNAc)2 (Man)5 (Asn)1 => (GlcNAc)3 (Man)5 (Asn)1. UDP-N-acetyl-D-glucosamine + G00012 <=> UDP + G00013 (R05983, EC 2.4.1.101). Catalysed by alpha-1,3-mannosyl-glycoprotein beta-1,2-N-acetylglucosaminyltransferase: O6P43_011376.
(GlcNAc)3 (Man)5 (Asn)1 => (GlcNAc)3 (Man)3 (Asn)1. G00013 + 2 H2O <=> G00014 + 2 alpha-D-Mannose (R05984, EC 3.2.1.114). Catalysed by alpha-mannosidase II: O6P43_009021, O6P43_004554.
(GlcNAc)3 (Man)3 (Asn)1 => (GlcNAc)4 (Man)3 (Asn)1. UDP-N-acetyl-D-glucosamine + G00014 <=> UDP + G00015 (R05985, EC 2.4.1.143). Catalysed by alpha-1,6-mannosyl-glycoprotein beta-1,2-N-acetylglucosaminyltransferase: O6P43_020716, O6P43_014467.
(GlcNAc)4 (Man)3 (Asn)1 => (GlcNAc)4 (Man)3 (Xyl)1 (Asn)1. UDP-D-xylose + G00015 <=> UDP + G00179 (R06016, EC 2.4.2.38). Catalysed by glycoprotein 2-beta-D-xylosyltransferase: O6P43_021246.
(GlcNAc)4 (Man)3 (Xyl)1 (Asn)1 => (GlcNAc)4 (LFuc)1 (Man)3 (Xyl)1 (Asn)1. GDP-L-fucose + G00179 <=> GDP + G13056 (R09318, EC 2.4.1.214). Catalysed by glycoprotein 3-alpha-L-fucosyltransferase: O6P43_011719, O6P43_031030.
(GlcNAc)3 (LFuc)1 (Man)3 (Asn)1 => (GlcNAc)3 (LFuc)2 (Man)3. GDP-L-fucose + G10770 <=> GDP + G05477 (R11318, EC 2.4.1.214). Catalysed by glycoprotein 3-alpha-L-fucosyltransferase: O6P43_011719, O6P43_031030.
UDP-N-acetyl-D-glucosamine + N-Acetyl-D-glucosaminyldiphosphodolichol <=> UDP + N,N'-Chitobiosyldiphosphodolichol (R05970, EC 2.4.1.141). Catalysed by beta-1,4-N-acetylglucosaminyltransferase: O6P43_007544, O6P43_011129; beta-1,4-N-acetylglucosaminyltransferase: O6P43_033341.
GDP-D-mannose + N,N'-Chitobiosyldiphosphodolichol <=> GDP + G00003 (R05972, EC 2.4.1.142). Catalysed by beta-1,4-mannosyltransferase: O6P43_001189.
GDP-D-mannose + G00003 <=> GDP + G00004 (R05973, EC 2.4.1.132). Catalysed by alpha-1,3/alpha-1,6-mannosyltransferase: O6P43_001051, O6P43_029191.
G00005 + GDP-D-mannose <=> G10526 + GDP (R06127, EC 2.4.1.131). Catalysed by alpha-1,2-mannosyltransferase: O6P43_013828.
G10526 + GDP-D-mannose <=> G00006 + GDP (R06128, EC 2.4.1.131). Catalysed by alpha-1,2-mannosyltransferase: O6P43_013828.
GDP-D-mannose + G00004 <=> GDP + G00005 (R06238, EC 2.4.1.257). Catalysed by alpha-1,3/alpha-1,6-mannosyltransferase: O6P43_001051, O6P43_029191.
Dolichyl phosphate D-mannose + G00006 <=> Dolichyl phosphate + G10595 (R06258, EC 2.4.1.258). Catalysed by alpha-1,3-mannosyltransferase: O6P43_007155.
Dolichyl phosphate D-mannose + G10596 <=> Dolichyl phosphate + G10597 (R06260, EC 2.4.1.260). Catalysed by alpha-1,6-mannosyltransferase: O6P43_017265.
Dolichyl phosphate D-mannose + G10597 <=> Dolichyl phosphate + G00007 (R06261, EC 2.4.1.261). Catalysed by alpha-1,2-mannosyltransferase: O6P43_001034.

Interactions and regulation (reference wiring, genes placed by orthology)
O6P43_012964 [MAN1B] is linked to O6P43_017875 [MAN1A_C]/O6P43_028004 [MAN1A_C]/O6P43_022375 [MAN1A_C] (relation type not given).
O6P43_017875 [MAN1A_C]/O6P43_028004 [MAN1A_C]/O6P43_022375 [MAN1A_C] is linked to O6P43_011376 [MGAT1] (relation type not given).
O6P43_011376 [MGAT1] is linked to O6P43_009021 [MAN2]/O6P43_004554 [MAN2] (relation type not given).
O6P43_009021 [MAN2]/O6P43_004554 [MAN2] is linked to O6P43_020716 [MGAT2]/O6P43_014467 [MGAT2] (relation type not given).
O6P43_020716 [MGAT2]/O6P43_014467 [MGAT2] is linked to O6P43_021246 [XYLT] (relation type not given).
O6P43_021246 [XYLT] is linked to O6P43_011719 [glycoprotein 3-alpha-L-fucosyltransferase]/O6P43_031030 [glycoprotein 3-alpha-L-fucosyltransferase] (relation type not given).
O6P43_011719 [glycoprotein 3-alpha-L-fucosyltransferase]/O6P43_031030 [glycoprotein 3-alpha-L-fucosyltransferase] is linked to O6P43_025470 [GALT1]/O6P43_033009 [GALT1] and O6P43_009371 [HEXA_B] group (O6P43_009371 [HEXA_B], O6P43_029451 [HEXA_B], O6P43_029453 [HEXA_B], O6P43_005718 [HEXA_B]) (relation type not given).
O6P43_025470 [GALT1]/O6P43_033009 [GALT1] is linked to O6P43_004076 [FUT13] (relation type not given).
O6P43_004076 [FUT13] is linked to O6P43_009371 [HEXA_B] group (relation type not given).

Other genes on the map
O6P43_025470: Beta-1,3-galactosyltransferase [K14413; EC 2.4.1.-]
O6P43_033009: Beta-1,3-galactosyltransferase [K14413; EC 2.4.1.-]
O6P43_004076: putative Alpha-(1,4)-fucosyltransferase [K14412; EC 2.4.1.65]
O6P43_009371: Beta-hexosaminidase [K12373; EC 3.2.1.52]
O6P43_029451: Beta-hexosaminidase [K12373; EC 3.2.1.52]
O6P43_029453: Beta-hexosaminidase [K12373; EC 3.2.1.52]
O6P43_005718: Beta-hexosaminidase [K12373; EC 3.2.1.52]

Modules complete in this genome
N-glycosylation by oligosaccharyltransferase (M00072)
